Pathway: Valine, leucine and isoleucine degradation - Methylomarinum roseum
KEGG pathway mech00280
Organism: Methylomarinum roseum (Prokaryotes > Bacteria > other Gammaproteobacteria > Methylomarinum)
The steps and any description are KEGG's general ones. This genome's genes are matched to them by orthology.
Class: Metabolism > Amino acid metabolism

Reactions:
* L-Leucine <=> 4-Methyl-2-oxopentanoate. L-Leucine + 2-Oxoglutarate <=> 4-Methyl-2-oxopentanoate + L-Glutamate (R01090, EC 2.6.1.42). Catalysed by branched-chain amino acid aminotransferase: Q9L42_002495.
* Enzyme N6-(dihydrolipoyl)lysine => Enzyme N6-(lipoyl)lysine. Enzyme N6-(dihydrolipoyl)lysine + NAD+ <=> Enzyme N6-(lipoyl)lysine + NADH + H+ (R07618, EC 1.8.1.4). Catalysed by dihydrolipoyl dehydrogenase: Q9L42_001000, lpdA (Q9L42_009205), lpdA (Q9L42_017435).
* 2-Methylacetoacetyl-CoA => Propanoyl-CoA + Acetyl-CoA. Propanoyl-CoA + Acetyl-CoA <=> CoA + 2-Methylacetoacetyl-CoA (R00927, EC 2.3.1.16). Catalysed by acetyl-CoA acyltransferase: Q9L42_013765.
* Acetyl-CoA <=> Acetoacetyl-CoA. 2 Acetyl-CoA <=> CoA + Acetoacetyl-CoA (R00238, EC 2.3.1.16). Catalysed by acetyl-CoA acyltransferase: Q9L42_013765.
* (S)-3-Hydroxyisobutyrate <=> (S)-Methylmalonate semialdehyde. (S)-3-Hydroxyisobutyrate + NAD+ <=> (S)-Methylmalonate semialdehyde + NADH + H+ (R05066, EC 1.1.1.31). Catalysed by 3-hydroxyisobutyrate dehydrogenase: Q9L42_004295.
* L-Valine <=> 3-Methyl-2-oxobutanoic acid. L-Valine + 2-Oxoglutarate <=> 3-Methyl-2-oxobutanoic acid + L-Glutamate (R01214, EC 2.6.1.42). Catalysed by branched-chain amino acid aminotransferase: Q9L42_002495.
* L-Isoleucine <=> (S)-3-Methyl-2-oxopentanoic acid. L-Isoleucine + 2-Oxoglutarate <=> (S)-3-Methyl-2-oxopentanoic acid + L-Glutamate (R02199, EC 2.6.1.42). Catalysed by branched-chain amino acid aminotransferase: Q9L42_002495.
